Organism: Schrenkiella parvula
Source: MapMan bin assignment (PLAZA 5.0)

Genes assigned to this bin (2):
- Sp1g09740
- Sp4g18630

MapMan bin: Protein modification > phosphorylation > TKL protein kinase superfamily > protein kinase (RKF3)
Identifier: 18.4.1.23
Parent bin: Protein modification > phosphorylation > TKL protein kinase superfamily
